Fatty acid biosynthesis in Tubulinosema ratisbonensis

Class: Lipid metabolism. Proteins placed by automatic annotation (unreviewed entries).

Member: very-long-chain (3R)-3-hydroxyacyl-CoA dehydratase (EC 4.2.1.134). Genes: TUBRATIS_26160 (A0A437AII9)
  a very-long-chain (3R)-3-hydroxyacyl-CoA = a very-long-chain (2E)-enoyl-CoA + H2O [RHEA:45812]
